Wybutosine-tRNA(Phe) biosynthesis in Cercospora berteroae

Class: tRNA modification. Proteins placed by automatic annotation (unreviewed entries).

Member: tRNA 4-demethylwyosine synthase (AdoMet-dependent) (EC 4.1.3.44). Genes: CBER1_06258 (A0A2S6CCP2)
  N(1)-methylguanosine(37) in tRNA(Phe) + pyruvate + S-adenosyl-L-methionine = 4-demethylwyosine(37) in tRNA(Phe) + 5'-deoxyadenosine + L-methionine + CO2 + H2O [RHEA:36347]
Member: tRNA(Phe) (4-demethylwyosine(37)-C(7)) aminocarboxypropyltransferase (EC 2.5.1.114). Genes: CBER1_03935 (A0A2S6C9U9)
  4-demethylwyosine(37) in tRNA(Phe) + S-adenosyl-L-methionine = 4-demethyl-7-[(3S)-3-amino-3-carboxypropyl]wyosine(37) in tRNA(Phe) + S-methyl-5'-thioadenosine + H(+) [RHEA:36355]
Member: tRNA(Phe) [7-(3-amino-3-carboxypropyl)wyosine(37)-O]-methyltransferase (EC 2.1.1.290); tRNA(Phe) {7-[3-amino-3-(methoxycarbonyl)propyl]wyosine(37)-N}-methoxycarbonyltransferase (EC 2.3.1.231). Genes: CBER1_02288 (A0A2S6CB27)
  7-[(3S)-3-amino-3-carboxypropyl]wyosine(37) in tRNA(Phe) + S-adenosyl-L-methionine = 7-[(3S)-(3-amino-3-methoxycarbonyl)propyl]wyosine(37) in tRNA(Phe) + S-adenosyl-L-homocysteine [RHEA:36903]
  7-[(3S)-(3-amino-3-methoxycarbonyl)propyl]wyosine(37) in tRNA(Phe) + S-adenosyl-L-methionine + CO2 = wybutosine(37) in tRNA(Phe) + S-adenosyl-L-homocysteine + 2 H(+) [RHEA:37119]
